L-homocysteine biosynthesis in Micromonospora nigra

Class: Amino-acid biosynthesis. Proteins placed by automatic annotation (unreviewed entries).

Sub-pathway: L-homocysteine from S-adenosyl-L-homocysteine
Step 1 of 1: adenosylhomocysteinase (EC 3.13.2.1). Genes: ahcY (GA0070616_3647, A0A1C6SFJ1)
  S-adenosyl-L-homocysteine + H2O = L-homocysteine + adenosine [RHEA:21708]
